Peptidoglycan recycling in Comamonas thiooxydans

Class: Cell wall biogenesis. Proteins placed by automatic annotation (unreviewed entries).

Member: anhydro-N-acetylmuramic acid kinase (EC 2.7.1.170). Genes: anmK (P608_09035, A0A0E3BVM2)
  1,6-anhydro-N-acetyl-beta-muramate + ATP + H2O = N-acetyl-D-muramate 6-phosphate + ADP + H(+) [RHEA:24952]
Member: UDP-N-acetylmuramate L-alanyl-gamma-D-glutamyl-meso-2,6-diaminoheptanedioate ligase (EC 6.3.2.45). Genes: mpl (P608_12310, A0A0E3BWS0)
  UDP-N-acetyl-alpha-D-muramate + L-alanyl-gamma-D-glutamyl-meso-2,6-diaminopimelate + ATP = UDP-N-acetyl-alpha-D-muramoyl-L-alanyl-gamma-D-glutamyl-meso-2,6-diaminopimelate + ADP + phosphate + H(+) [RHEA:29563]
Other members. Genes: nagZ (P608_00885, A0A0E3C174)
